Organism: Pyrobaculum aerophilum str. IM2. Proteins placed by automatic annotation (unreviewed entries).

Sub-pathway: riboflavin from 2-hydroxy-3-oxobutyl phosphate and 5-amino-6-(D-ribitylamino)uracil
Step 2 of 2: riboflavin synthase (EC 2.5.1.9). Genes: PAE2021 (Q8ZW16)
  2 6,7-dimethyl-8-(1-D-ribityl)lumazine + H(+) = 5-amino-6-(D-ribitylamino)uracil + riboflavin [RHEA:20772]

Not placed at a step:
Member: 2,5-diamino-6-(ribosylamino)-4(3H)-pyrimidinone 5'-phosphate reductase (EC 1.1.1.302). Genes: PAE2985 (Q8ZU19)
  2,5-diamino-6-(1-D-ribitylamino)pyrimidin-4(3H)-one 5'-phosphate + NAD(+) = 2,5-diamino-6-(1-D-ribosylamino)pyrimidin-4(3H)-one 5'-phosphate + NADH + H(+) [RHEA:27274]
  2,5-diamino-6-(1-D-ribitylamino)pyrimidin-4(3H)-one 5'-phosphate + NADP(+) = 2,5-diamino-6-(1-D-ribosylamino)pyrimidin-4(3H)-one 5'-phosphate + NADPH + H(+) [RHEA:27278]
Other members. Genes: PAE2986 (Q8ZU18)

Pathway: riboflavin biosynthesis (cofactor biosynthesis) in Pyrobaculum aerophilum str. IM2.
